Protein modification > phosphorylation > TKL protein kinase superfamily > protein kinase (Crinkly-like)
Allium sativum, MapMan bin assignment (PLAZA 5.0)

Identifier: 18.4.1.26
Parent bin: Protein modification > phosphorylation > TKL protein kinase superfamily

Genes assigned to this bin (3):
- Asa5G02935
- Asa5G04737
- Asa6G03793
